Pathway: Pentose and glucuronate interconversions - Bacillus paramobilis
KEGG pathway bpam00040
Organism: Bacillus paramobilis (Prokaryotes > Bacteria > Bacilli > Bacillus)
Genes are placed on KEGG's reference pathway by orthology. The organism may not use every step.
Only part of this genome's gene assignments is listed here.
Class: Metabolism > Carbohydrate metabolism

Reactions:
- D-Glucose 1-phosphate => UDP-glucose. UTP + D-Glucose 1-phosphate <=> Diphosphate + UDP-glucose (R00289, EC 2.7.7.9). Catalysed by UTP--glucose-1-phosphate uridylyltransferase: bpsC (AABL52_01175), galU (AABL52_02860), galU (AABL52_14000).
